5-phospho-alpha-D-ribose 1-diphosphate biosynthesis in Halobellus clavatus

Class: Metabolic intermediate biosynthesis. Proteins placed by automatic annotation (unreviewed entries).

Sub-pathway: 5-phospho-alpha-D-ribose 1-diphosphate from D-ribose 5-phosphate (route I)
Step 1 of 1: ribose-phosphate diphosphokinase (EC 2.7.6.1). Genes: prs (SAMN04487946_102343, A0A1H3EKR1)
  D-ribose 5-phosphate + ATP = 5-phospho-alpha-D-ribose 1-diphosphate + AMP + H(+) [RHEA:15609]
